Organism: Eucalyptus grandis
Source: MapMan bin assignment (PLAZA 5.0)

Genes assigned to this bin (4):
- Eucgr.K00447
- LOC104424566 (protein DOWNY MILDEW RESISTANCE 6)
- LOC104426916 (protein DOWNY MILDEW RESISTANCE 6)
- LOC104427018 (protein DOWNY MILDEW RESISTANCE 6)

MapMan bin: Secondary metabolism > phenolics > flavonoid biosynthesis > flavones > type-I flavone synthase
Identifier: 9.2.2.4.1
Parent bin: Secondary metabolism > phenolics > flavonoid biosynthesis > flavones
